One subsystem of EMBL GEMs Oceanobacillus oncorhynchi Oc5, a genome-scale metabolic model of Oceanobacillus oncorhynchi Oc5: 112 reactions and 70 genes.
The model file names no subsystems; reactions are grouped by the subsystem or pathway that their identifiers have in BiGG, VMH, KEGG or MetaCyc, so a group may be only a fragment of its pathway.

1. 2-Acyl-sn-glycero-3-phosphatidate (n-C12:0) transporter via facilitated diffusion (periplasm)
   2-dodecanoyl-sn-glycerol 3-phosphate [periplasm] => 2-dodecanoyl-sn-glycerol 3-phosphate [cytosol]

2. 2-Acyl-sn-glycero-3-phosphatidate (n-C14:0) transporter via facilitated diffusion (periplasm)
   2-tetradecanoyl-sn-glycerol 3-phosphate [periplasm] => 2-tetradecanoyl-sn-glycerol 3-phosphate [cytosol]

3. 2-Acyl-sn-glycero-3-phosphatidate (n-C14:1) transporter via facilitated diffusion (periplasm)
   2-tetradec-7-enoyl-sn-glycerol 3-phosphate [periplasm] => 2-tetradec-7-enoyl-sn-glycerol 3-phosphate [cytosol]

4. 2-Acyl-sn-glycero-3-phosphatidate (n-C16:0) transporter via facilitated diffusion (periplasm)
   2-hexadecanoyl-sn-glycerol 3-phosphate [periplasm] => 2-hexadecanoyl-sn-glycerol 3-phosphate [cytosol]

5. 2-Acyl-sn-glycero-3-phosphatidate (n-C16:1) transporter via facilitated diffusion (periplasm)
   2-hexadec-9-enoyl-sn-glycerol 3-phosphate [periplasm] => 2-hexadec-9-enoyl-sn-glycerol 3-phosphate [cytosol]

6. 2-Acyl-sn-glycero-3-phosphatidate (n-C18:0) transporter via facilitated diffusion (periplasm)
   2-octadecanoyl-sn-glycerol 3-phosphate [periplasm] => 2-octadecanoyl-sn-glycerol 3-phosphate [cytosol]

7. 2-Acyl-sn-glycero-3-phosphatidate (n-C18:1) transporter via facilitated diffusion (periplasm)
   2-octadec-11-enoyl-sn-glycerol 3-phosphate [periplasm] => 2-octadec-11-enoyl-sn-glycerol 3-phosphate [cytosol]

8. 2-Acyl-sn-glycero-3-phosphoethanolamine (n-C12:0) transporter via facilitated diffusion (periplasm)
   2-Acyl-sn-glycero-3-phosphoethanolamine (n-C12:0) [periplasm] => 2-Acyl-sn-glycero-3-phosphoethanolamine (n-C12:0) [cytosol]

9. 2-Acyl-sn-glycero-3-phosphoethanolamine (n-C14:0) transporter via facilitated diffusion (periplasm)
   2-Acyl-sn-glycero-3-phosphoethanolamine (n-C14:0) [periplasm] => 2-Acyl-sn-glycero-3-phosphoethanolamine (n-C14:0) [cytosol]

10. 2-Acyl-sn-glycero-3-phosphoethanolamine (n-C14:1) transporter via facilitated diffusion (periplasm)
   2-Acyl-sn-glycero-3-phosphoethanolamine (n-C14:1) [periplasm] => 2-Acyl-sn-glycero-3-phosphoethanolamine (n-C14:1) [cytosol]

11. 2-Acyl-sn-glycero-3-phosphoethanolamine (n-C16:0) transporter via facilitated diffusion (periplasm)
   2-Acyl-sn-glycero-3-phosphoethanolamine (n-C16:0) [periplasm] => 2-Acyl-sn-glycero-3-phosphoethanolamine (n-C16:0) [cytosol]

12. 2-Acyl-sn-glycero-3-phosphoethanolamine (n-C16:1) transporter via facilitated diffusion (periplasm)
   2-Acyl-sn-glycero-3-phosphoethanolamine (n-C16:1) [periplasm] => 2-Acyl-sn-glycero-3-phosphoethanolamine (n-C16:1) [cytosol]

13. 2-Acyl-sn-glycero-3-phosphoethanolamine (n-C18:0) transporter via facilitated diffusion (periplasm)
   2-Acyl-sn-glycero-3-phosphoethanolamine (n-C18:0) [periplasm] => 2-Acyl-sn-glycero-3-phosphoethanolamine (n-C18:0) [cytosol]

14. 2-Acyl-sn-glycero-3-phosphoethanolamine (n-C18:1) transporter via facilitated diffusion (periplasm)
   2-Acyl-sn-glycero-3-phosphoethanolamine (n-C18:1) [periplasm] => 2-Acyl-sn-glycero-3-phosphoethanolamine (n-C18:1) [cytosol]

15. 2-Acyl-sn-glycero-3-phosphoglycerol (n-C12:0) transporter via facilitated diffusion (periplasm)
   2-Acyl-sn-glycero-3-phosphoglycerol (n-C12:0) [periplasm] => 2-Acyl-sn-glycero-3-phosphoglycerol (n-C12:0) [cytosol]

16. 2DHGLCNkt tpp
   H+ [periplasm] + 2-Dehydro-D-gluconate [periplasm] => H+ [cytosol] + 2-Dehydro-D-gluconate [cytosol]

17. 4-hydroxybenzoaldehyde transport in via proton symport  (periplasm)
   H+ [periplasm] + 4-Hydroxybenzaldehyde [periplasm] => H+ [cytosol] + 4-Hydroxybenzaldehyde [cytosol]

18. 4 hydroxyphenylacetate transport in via proton symport periplasm
   H+ [periplasm] + 4-Hydroxyphenylacetate [periplasm] => H+ [cytosol] + 4-Hydroxyphenylacetate [cytosol]
   Genes: WP_042534053.1

19. Acetoacetate transport via proton symport  (periplasm)
   Acetoacetate [periplasm] + H+ [periplasm] <=> Acetoacetate [cytosol] + H+ [cytosol]
   Genes: WP_042530780.1

20. Acetate reversible transport via proton symport (periplasm)
   Acetate [periplasm] + H+ [periplasm] <=> Acetate [cytosol] + H+ [cytosol]
   Genes: WP_042528778.1

21. Adenosine transport in via proton symport (periplasm)
   Adenosine [periplasm] + H+ [periplasm] <=> Adenosine [cytosol] + H+ [cytosol]
   Genes: WP_042533764.1

22. D-alanyl-D-alanine (DalaDala) transport via ABC system (periplasm)
   ATP [cytosol] + H2O [cytosol] + D-Alanyl-D-alanine [periplasm] => ADP [cytosol] + D-Alanyl-D-alanine [cytosol] + H+ [cytosol] + Phosphate [cytosol]
   Genes: (WP_042528716.1 and WP_042532497.1 and WP_042532499.1 and WP_042532501.1 and WP_042533655.1) or (WP_042532493.1 and WP_042532497.1 and WP_042532499.1 and WP_042532501.1 and WP_042533655.1)

23. Allantoin transport in via proton symport (periplasm)
   Allantoin [periplasm] + H+ [periplasm] <=> Allantoin [cytosol] + H+ [cytosol]

24. L-arabinose transport via proton antiport (periplasm)
   L-Arabinose [cytosol] + H+ [periplasm] => H+ [cytosol] + L-Arabinose [periplasm]
   Genes: WP_042532069.1 or WP_042534020.1

25. Aspartate transport via proton symport (2 H) (periplasm)
   L-Aspartate [periplasm] + 2 H+ [periplasm] => L-Aspartate [cytosol] + 2 H+ [cytosol]
   Genes: WP_042528778.1 or WP_042535401.1

26. L-aspartate transport in via proton symport (periplasm)
   L-Aspartate [periplasm] + H+ [periplasm] => L-Aspartate [cytosol] + H+ [cytosol]
   Genes: WP_042528609.1

27. Butyrate transport via proton symport, reversible (periplasm)
   Butyrate (n-C4:0) [periplasm] + H+ [periplasm] <=> Butyrate (n-C4:0) [cytosol] + H+ [cytosol]
   Genes: WP_042530780.1

28. Benzoate transport in via proton symport (periplasm)
   H+ [periplasm] + Benzoate [periplasm] => H+ [cytosol] + Benzoate [cytosol]
   Genes: WP_042528778.1 or WP_042533612.1

29. Catechol transport via diffusion   periplasm
   Catechol [periplasm] <=> Catechol [cytosol]

30. Cellobiose transport via PEPPyr PTS
   Phosphoenolpyruvate [cytosol] + Cellobiose [extracellular space] => Pyruvate [cytosol] + 6pgg c [cytosol]
   Genes: (WP_042530432.1 and WP_042530665.1 and WP_042531399.1) or (WP_042529758.1 and WP_042529760.1 and WP_042530432.1 and WP_042530665.1 and WP_042531393.1) or (WP_042529762.1 and WP_042530432.1 and WP_042530665.1 and WP_042531399.1 and WP_042531401.1)

31. L-Cysteinylglycine (Cys-Gly) transport via ABC system (periplasm)
   ATP [cytosol] + H2O [cytosol] + Cys-Gly [periplasm] => ADP [cytosol] + Cys-Gly [cytosol] + H+ [cytosol] + Phosphate [cytosol]
   Genes: (WP_042528716.1 and WP_042532497.1 and WP_042532499.1 and WP_042532501.1 and WP_042533655.1) or (WP_042532493.1 and WP_042532497.1 and WP_042532499.1 and WP_042532501.1 and WP_042533655.1)

32. Choline transport via proton symport (periplasm)
   Choline [periplasm] + H+ [periplasm] => Choline [cytosol] + H+ [cytosol]
   Genes: WP_042531247.1

33. CO2 transporter via diffusion (periplasm)
   CO2 [periplasm] <=> CO2 [cytosol]
   Genes: none (spontaneous)

34. L-carnitine outward transport (H+ antiport)
   L-Carnitine [periplasm] + H+ [periplasm] <=> L-Carnitine [cytosol] + H+ [cytosol]

35. Cytosine transport in via proton symport (periplasm)
   Cytosine [periplasm] + H+ [periplasm] => Cytosine [cytosol] + H+ [cytosol]
   Genes: WP_042528936.1

36. Cytidine transport in via proton symport (periplasm)
   Cytidine [periplasm] + H+ [periplasm] <=> Cytidine [cytosol] + H+ [cytosol]
   Genes: WP_042533764.1

37. Deoxyadenosine transport in via proton symport (periplasm)
   Deoxyadenosine [periplasm] + H+ [periplasm] => Deoxyadenosine [cytosol] + H+ [cytosol]
   Genes: WP_042533764.1

38. D-alanine transport in via proton symport (periplasm)
   D-Alanine [periplasm] + H+ [periplasm] => D-Alanine [cytosol] + H+ [cytosol]

39. D-arabinose transport via proton antiport (periplasm)
   H+ [periplasm] + D Arabinose [cytosol] => H+ [cytosol] + D Arabinose [periplasm]
   Genes: WP_042532069.1 or WP_042534020.1 or WP_042535498.1

40. Deoxycytidine transport in via proton symport (periplasm)
   Deoxycytidine [periplasm] + H+ [periplasm] => Deoxycytidine [cytosol] + H+ [cytosol]
   Genes: WP_042533764.1

41. Deoxyuridine transport in via proton symport (periplasm)
   Deoxyuridine [periplasm] + H+ [periplasm] => Deoxyuridine [cytosol] + H+ [cytosol]
   Genes: WP_042533764.1

42. Ethanesulfonate transport via ABC system (periplasm)
   ATP [cytosol] + H2O [cytosol] + Ethanesulfonate [periplasm] => ADP [cytosol] + Ethanesulfonate [cytosol] + H+ [cytosol] + Phosphate [cytosol]
   Genes: (WP_042530950.1 and WP_042530952.1 and WP_084612876.1) or (WP_042532009.1 and WP_042532014.1 and WP_042532015.1)

43. Ethanol reversible transport via diffusion (periplasm)
   Ethanol [periplasm] <=> Ethanol [cytosol]
   Genes: none (spontaneous)

44. Fatty-acid--CoA ligase (isovalerate transport via vectoral Co-A coupling)
   ATP [cytosol] + Coenzyme A [cytosol] + H+ [periplasm] + 3-Methylbutanoic acid [periplasm] => AMP [cytosol] + H+ [cytosol] + Diphosphate [cytosol] + Isovaleryl-CoA [cytosol]

45. Formate transport via diffusion (cytoplasm to periplasm)
   Formate [cytosol] => Formate [periplasm]

46. Fumarate transport via proton symport (2 H) (periplasm)
   Fumarate [periplasm] + 2 H+ [periplasm] => Fumarate [cytosol] + 2 H+ [cytosol]
   Genes: WP_042528778.1 or WP_042535401.1

47. D-galacturonate transport via proton symport, reversible (periplasm)
   D-Galacturonate [periplasm] + H+ [periplasm] <=> D-Galacturonate [cytosol] + H+ [cytosol]

48. D-gluconate transport via proton symport, reversible (periplasm)
   D-Gluconate [periplasm] + H+ [periplasm] <=> D-Gluconate [cytosol] + H+ [cytosol]
   Genes: WP_042533557.1

49. D-glucuronate transport via proton symport, reversible (periplasm)
   D-Glucuronate [periplasm] + H+ [periplasm] <=> D-Glucuronate [cytosol] + H+ [cytosol]

50. L-glutamate transport via proton symport, reversible (periplasm)
   L-Glutamate [periplasm] + H+ [periplasm] <=> L-Glutamate [cytosol] + H+ [cytosol]
   Genes: WP_042528609.1

51. Na+/glutamate symport (periplasm)
   L-Glutamate [periplasm] + Sodium [periplasm] => L-Glutamate [cytosol] + Sodium [cytosol]
   Genes: WP_042531249.1 or WP_042531272.1

52. Glycolate transport via proton symport, reversible (periplasm)
   Glycolate [periplasm] + H+ [periplasm] <=> Glycolate [cytosol] + H+ [cytosol]
   Genes: WP_042531841.1

53. Glycerol transport via channel (periplasm)
   Glycerol [cytosol] <=> Glycerol [periplasm]
   Genes: none (spontaneous)

54. Guanine transport in via proton symport (periplasm)
   Guanine [periplasm] + H+ [periplasm] => Guanine [cytosol] + H+ [cytosol]
   Genes: WP_042535372.1

55. H2O transport via diffusion (periplasm)
   H2O [periplasm] <=> H2O [cytosol]
   Genes: none (spontaneous)

56. Hydrogen transport diffusion (periplasm)
   H2 [periplasm] <=> H2 [cytosol]
   Genes: none (spontaneous)

57. Hexanoate transport via proton symport, reversible (periplasm)
   H+ [periplasm] + Hexanoate (n-C6:0) [periplasm] <=> H+ [cytosol] + Hexanoate (n-C6:0) [cytosol]
   Genes: WP_042530780.1

58. Hypoxanthine transport in via proton symport (periplasm)
   H+ [periplasm] + Hypoxanthine [periplasm] => H+ [cytosol] + Hypoxanthine [cytosol]
   Genes: WP_042535372.1

59. L-isoleucine reversible transport via proton symport (periplasm)
   H+ [periplasm] + L-Isoleucine [periplasm] <=> H+ [cytosol] + L-Isoleucine [cytosol]

60. Na+/myo-inositol symporter (periplasm)
   Myo-Inositol [periplasm] + Sodium [periplasm] => Myo-Inositol [cytosol] + Sodium [cytosol]
   Genes: WP_042530235.1

61. Isethionate transport via ABC system (periplasm)
   ATP [cytosol] + H2O [cytosol] + Isethionic acid [periplasm] => ADP [cytosol] + H+ [cytosol] + Isethionic acid [cytosol] + Phosphate [cytosol]
   Genes: (WP_042530950.1 and WP_042530952.1 and WP_084612876.1) or (WP_042532009.1 and WP_042532014.1 and WP_042532015.1)

62. Lactose transport via proton aniport (periplasm)
   Lactose [cytosol] + H+ [periplasm] => H+ [cytosol] + Lactose [periplasm]
   Genes: WP_042532069.1 or WP_042534020.1

63. L-cysteate transport via ABC system (periplasm)
   ATP [cytosol] + H2O [cytosol] + L-Cysteate [periplasm] => ADP [cytosol] + H+ [cytosol] + Phosphate [cytosol] + L-Cysteate [cytosol]
   Genes: WP_042532009.1 and WP_042532014.1 and WP_042532015.1

64. L-leucine reversible transport via proton symport (periplasm)
   H+ [periplasm] + L-Leucine [periplasm] <=> H+ [cytosol] + L-Leucine [cytosol]

65. L-lysine transport out via proton antiport (cytoplasm to periplasm)
   L-Lysine [cytosol] + H+ [periplasm] => H+ [cytosol] + L-Lysine [periplasm]
   Genes: WP_042532892.1

66. D-Malate transport via proton symport (2 H) (periplasm)
   2 H+ [periplasm] + D-Malate [periplasm] => 2 H+ [cytosol] + D-Malate [cytosol]
   Genes: WP_042528778.1 or WP_042535401.1

67. Malate transport via proton symport (2 H) (periplasm)
   2 H+ [periplasm] + L-Malate [periplasm] => 2 H+ [cytosol] + L-Malate [cytosol]
   Genes: WP_042528778.1 or WP_042535401.1

68. Methanol reversible transport via diffusion (periplasm)
   Methanol [periplasm] <=> Methanol [cytosol]
   Genes: none (spontaneous)

69. Methanesulfonate transport via ABC system (periplasm)
   ATP [cytosol] + H2O [cytosol] + Methanesulfonate [periplasm] => ADP [cytosol] + H+ [cytosol] + Methanesulfonate [cytosol] + Phosphate [cytosol]
   Genes: (WP_042530950.1 and WP_042530952.1 and WP_084612876.1) or (WP_042532009.1 and WP_042532014.1 and WP_042532015.1)

70. Phosphatidate transport via ABC system (n-C12:0, periplasm)
   ATP [cytosol] + H2O [cytosol] + 1,2-didodecanoyl-sn-glycerol 3-phosphate [cytosol] => ADP [cytosol] + H+ [cytosol] + Phosphate [cytosol] + 1,2-didodecanoyl-sn-glycerol 3-phosphate [periplasm]
   Genes: WP_042533441.1 or WP_042535287.1

71. Phosphatidate transport via ABC system (n-C14:0, periplasm)
   ATP [cytosol] + H2O [cytosol] + 1,2-ditetradecanoyl-sn-glycerol 3-phosphate [cytosol] => ADP [cytosol] + H+ [cytosol] + Phosphate [cytosol] + 1,2-ditetradecanoyl-sn-glycerol 3-phosphate [periplasm]
   Genes: WP_042533441.1 or WP_042535287.1

72. Phosphatidate transport via ABC system (n-C14:1, periplasm)
   ATP [cytosol] + H2O [cytosol] + 1,2-ditetradec-7-enoyl-sn-glycerol 3-phosphate [cytosol] => ADP [cytosol] + H+ [cytosol] + Phosphate [cytosol] + 1,2-ditetradec-7-enoyl-sn-glycerol 3-phosphate [periplasm]
   Genes: WP_042533441.1 or WP_042535287.1

73. Phosphatidate transport via ABC system (n-C16:0, periplasm)
   ATP [cytosol] + H2O [cytosol] + 1,2-dihexadecanoyl-sn-glycerol 3-phosphate [cytosol] => ADP [cytosol] + H+ [cytosol] + Phosphate [cytosol] + 1,2-dihexadecanoyl-sn-glycerol 3-phosphate [periplasm]
   Genes: WP_042533441.1 or WP_042535287.1

74. Phosphatidate transport via ABC system (n-C16:1, periplasm)
   ATP [cytosol] + H2O [cytosol] + 1,2-dihexadec-9-enoyl-sn-glycerol 3-phosphate [cytosol] => ADP [cytosol] + H+ [cytosol] + Phosphate [cytosol] + 1,2-dihexadec-9-enoyl-sn-glycerol 3-phosphate [periplasm]
   Genes: WP_042533441.1 or WP_042535287.1

75. Phosphatidate transport via ABC system (n-C18:0, periplasm)
   ATP [cytosol] + H2O [cytosol] + 1,2-dioctadecanoyl-sn-glycerol 3-phosphate [cytosol] => ADP [cytosol] + H+ [cytosol] + Phosphate [cytosol] + 1,2-dioctadecanoyl-sn-glycerol 3-phosphate [periplasm]
   Genes: WP_042533441.1 or WP_042535287.1

76. Phosphatidate transport via ABC system (n-C18:1, periplasm)
   ATP [cytosol] + H2O [cytosol] + 1,2-dioctadec-11-enoyl-sn-glycerol 3-phosphate [cytosol] => ADP [cytosol] + H+ [cytosol] + Phosphate [cytosol] + 1,2-dioctadec-11-enoyl-sn-glycerol 3-phosphate [periplasm]
   Genes: WP_042533441.1 or WP_042535287.1

77. Phosphatidylethanolamine transport via ABC system (n-C12:0, periplasm)
   ATP [cytosol] + H2O [cytosol] + Phosphatidylethanolamine (didodecanoyl, n-C12:0) [cytosol] => ADP [cytosol] + H+ [cytosol] + Phosphate [cytosol] + Phosphatidylethanolamine (didodecanoyl, n-C12:0) [periplasm]
   Genes: WP_042528747.1 or WP_042533441.1 or WP_042535287.1

78. Phosphatidylethanolamine transport via ABC system (n-C14:0, periplasm)
   ATP [cytosol] + H2O [cytosol] + Phosphatidylethanolamine (ditetradecanoyl, n-C14:0) [cytosol] => ADP [cytosol] + H+ [cytosol] + Phosphate [cytosol] + Phosphatidylethanolamine (ditetradecanoyl, n-C14:0) [periplasm]
   Genes: WP_042533441.1 or WP_042535287.1

79. Phosphatidylethanolamine transport via ABC system (n-C14:1, periplasm)
   ATP [cytosol] + H2O [cytosol] + Phosphatidylethanolamine (ditetradec-7-enoyl, n-C14:1) [cytosol] => ADP [cytosol] + H+ [cytosol] + Phosphate [cytosol] + Phosphatidylethanolamine (ditetradec-7-enoyl, n-C14:1) [periplasm]
   Genes: WP_042533441.1 or WP_042535287.1

80. Phosphatidylethanolamine transport via ABC system (n-C16:0, periplasm)
   ATP [cytosol] + H2O [cytosol] + Phosphatidylethanolamine (dihexadecanoyl, n-C16:0) [cytosol] => ADP [cytosol] + H+ [cytosol] + Phosphate [cytosol] + Phosphatidylethanolamine (dihexadecanoyl, n-C16:0) [periplasm]
   Genes: WP_042528747.1 or WP_042533441.1 or WP_042535287.1

81. Phosphatidylethanolamine transport via ABC system (n-C16:1, periplasm)
   ATP [cytosol] + H2O [cytosol] + Phosphatidylethanolamine (dihexadec-9enoyl, n-C16:1) [cytosol] => ADP [cytosol] + H+ [cytosol] + Phosphate [cytosol] + Phosphatidylethanolamine (dihexadec-9enoyl, n-C16:1) [periplasm]
   Genes: WP_042528747.1 or WP_042533441.1 or WP_042535287.1

82. Phosphatidylethanolamine transport via ABC system (n-C18:0, periplasm)
   ATP [cytosol] + H2O [cytosol] + Phosphatidylethanolamine (dioctadecanoyl, n-C18:0) [cytosol] => ADP [cytosol] + H+ [cytosol] + Phosphate [cytosol] + Phosphatidylethanolamine (dioctadecanoyl, n-C18:0) [periplasm]
   Genes: WP_042528747.1 or WP_042533441.1 or WP_042535287.1

83. Phosphatidylethanolamine transport via ABC system (n-C18:1, periplasm)
   ATP [cytosol] + H2O [cytosol] + Phosphatidylethanolamine (dioctadec-11-enoyl, n-C18:1) [cytosol] => ADP [cytosol] + H+ [cytosol] + Phosphate [cytosol] + Phosphatidylethanolamine (dioctadec-11-enoyl, n-C18:1) [periplasm]
   Genes: WP_042528747.1 or WP_042533441.1 or WP_042535287.1

84. Phosphatidylglycerol transport via ABC system (n-C12:0, periplasm)
   ATP [cytosol] + H2O [cytosol] + Phosphatidylglycerol (didodecanoyl, n-C12:0) [cytosol] => ADP [cytosol] + H+ [cytosol] + Phosphate [cytosol] + Phosphatidylglycerol (didodecanoyl, n-C12:0) [periplasm]
   Genes: WP_042533441.1 or WP_042535287.1

85. Protoheme transport via ABC system (periplasm), EC 3.6.3.41
   ATP [cytosol] + H2O [cytosol] + Protoheme [cytosol] => ADP [cytosol] + H+ [cytosol] + Phosphate [cytosol] + Protoheme [periplasm]
   Genes: WP_042534351.1 and WP_042534357.1 and WP_042534359.1

86. Pantothenate sodium symporter (periplasm)
   Sodium [periplasm] + (R)-Pantothenate [periplasm] => Sodium [cytosol] + (R)-Pantothenate [cytosol]
   Genes: WP_042532146.1

87. Na+/Propionate symporter (periplasm)
   Sodium [periplasm] + Propionate (n-C3:0) [periplasm] => Sodium [cytosol] + Propionate (n-C3:0) [cytosol]
   Genes: WP_042533829.1

88. L-Prolinylglycine (Pro-Gly) transport via ABC system (periplasm)
   ATP [cytosol] + H2O [cytosol] + L-Prolinylglycine [periplasm] => ADP [cytosol] + H+ [cytosol] + Phosphate [cytosol] + L-Prolinylglycine [cytosol]
   Genes: (WP_042528716.1 and WP_042532497.1 and WP_042532499.1 and WP_042532501.1 and WP_042533655.1) or (WP_042532493.1 and WP_042532497.1 and WP_042532499.1 and WP_042532501.1 and WP_042533655.1)

89. Putrescine transport via ABC system (periplasm), EC 3.6.3.31
   ATP [cytosol] + H2O [cytosol] + Putrescine [periplasm] => ADP [cytosol] + H+ [cytosol] + Phosphate [cytosol] + Putrescine [cytosol]
   Genes: WP_042528860.1

90. Salicin transport via PEPPyr  periplasm
   Phosphoenolpyruvate [cytosol] + Salicin [periplasm] => Pyruvate [cytosol] + Salicin 6-phosphate [cytosol]
   Genes: (WP_042528774.1 and WP_042531523.1 and WP_052484970.1) or (WP_042531523.1 and WP_042531773.1 and WP_052484970.1)

91. L-serine reversible transport via proton symport (periplasm)
   H+ [periplasm] + L-Serine [periplasm] <=> H+ [cytosol] + L-Serine [cytosol]

92. L-serine via sodium symport (periplasm)
   Sodium [periplasm] + L-Serine [periplasm] => Sodium [cytosol] + L-Serine [cytosol]
   Genes: WP_042535595.1

93. Taurine transport via ABC system (periplasm), EC 3.6.3.36
   ATP [cytosol] + H2O [cytosol] + Taurine [periplasm] => ADP [cytosol] + H+ [cytosol] + Phosphate [cytosol] + Taurine [cytosol]
   Genes: (WP_042530950.1 and WP_042530952.1 and WP_084612876.1) or (WP_042532009.1 and WP_042532014.1 and WP_042532015.1)

94. Thymidine transport in via proton symport (periplasm)
   H+ [periplasm] + Thymidine [periplasm] <=> H+ [cytosol] + Thymidine [cytosol]
   Genes: WP_042533764.1

95. Toluene transport via diffusion
   Toluene [periplasm] <=> Toluene [cytosol]

96. L-tyrosine reversible transport via proton symport (periplasm)
   H+ [periplasm] + L-Tyrosine [periplasm] <=> H+ [cytosol] + L-Tyrosine [cytosol]
   Genes: WP_042529271.1

97. UHBZ1t LPAREN pp RPAREN
   H+ [periplasm] + 4-Hydroxybenzoate [periplasm] <=> 4-Hydroxybenzoate [cytosol] + H+ [cytosol]

98. Uracil transport in via proton symport (periplasm)
   H+ [periplasm] + Uracil [periplasm] => H+ [cytosol] + Uracil [cytosol]
   Genes: WP_042535578.1

99. Uridine transport in via proton symport (periplasm)
   H+ [periplasm] + Uridine [periplasm] <=> H+ [cytosol] + Uridine [cytosol]
   Genes: WP_042533764.1

100. L-valine transport via ABC system (periplasm)
   ATP [cytosol] + H2O [cytosol] + L-Valine [periplasm] => ADP [cytosol] + H+ [cytosol] + Phosphate [cytosol] + L-Valine [cytosol]

101. D-xylose transport in via proton symport (periplasm)
   H+ [periplasm] + D-Xylose [periplasm] => H+ [cytosol] + D-Xylose [cytosol]
   Genes: WP_042531766.1

102. Citrate transport via succinate antiport (periplasm)
   Succinate [cytosol] + Citrate [periplasm] => Citrate [cytosol] + Succinate [periplasm]
   Genes: WP_042533951.1

103. Succinate transport via proton symport (2 H) (periplasm)
   2 H+ [periplasm] + Succinate [periplasm] => 2 H+ [cytosol] + Succinate [cytosol]
   Genes: WP_042528778.1 or WP_042535401.1

104. L-cysteine export via ABC system (cytoplasm to periplasm), EC 3.6.3.21
   ATP [cytosol] + L-Cysteine [cytosol] + H2O [cytosol] => ADP [cytosol] + H+ [cytosol] + Phosphate [cytosol] + L-Cysteine [periplasm]
   Genes: WP_042533703.1 and WP_052485054.1

105. L-cysteine uptake via ABC system (periplasm), EC 3.6.3.21
   ATP [cytosol] + H2O [cytosol] + L-Cysteine [periplasm] => ADP [cytosol] + L-Cysteine [cytosol] + H+ [cytosol] + Phosphate [cytosol]
   Genes: WP_042529425.1 and WP_042532291.1 and WP_042533407.1

106. L-cysteine export via facilitated transport
   L-Cysteine [cytosol] => L-Cysteine [periplasm]
   Genes: WP_042529051.1

107. Glutathione export via ABC system (cytoplasm to periplasm)
   ATP [cytosol] + Reduced glutathione [cytosol] + H2O [cytosol] => ADP [cytosol] + H+ [cytosol] + Phosphate [cytosol] + Reduced glutathione [periplasm]
   Genes: WP_042533774.1 or (WP_042533703.1 and WP_052485054.1)

108. Reduced glutathione via ABC system (periplasm)
   ATP [cytosol] + H2O [cytosol] + Reduced glutathione [periplasm] => ADP [cytosol] + Reduced glutathione [cytosol] + H+ [cytosol] + Phosphate [cytosol]
   Genes: (WP_042528712.1 and WP_042528717.1 and WP_042528720.1 and WP_042530040.1) or (WP_042528717.1 and WP_042528720.1 and WP_042529173.1 and WP_042530040.1)

109. Melibiose transport in via symport (periplasm)
   H+ [periplasm] + Melibiose [periplasm] => H+ [cytosol] + Melibiose [cytosol]

110. Melibiose transport in via antiport (periplasm)
   Melibiose [cytosol] + H+ [periplasm] => H+ [cytosol] + Melibiose [periplasm]
   Genes: WP_042532069.1 or WP_042534020.1

111. L-threonine efflux transport via proton antiport (periplasm)
   L-Threonine [cytosol] + H+ [periplasm] => H+ [cytosol] + L-Threonine [periplasm]
   Genes: WP_042532663.1

112. L-threonine  via sodium symport (periplasm)
   Sodium [periplasm] + L-Threonine [periplasm] => Sodium [cytosol] + L-Threonine [cytosol]
   Genes: WP_042535595.1

Genes: WP_042534053.1, WP_042530780.1, WP_042528778.1, WP_042533764.1, WP_042528716.1, WP_042532497.1, WP_042532499.1, WP_042532501.1, WP_042533655.1, WP_042532493.1, WP_042532069.1, WP_042534020.1, WP_042535401.1, WP_042528609.1, WP_042533612.1, WP_042530432.1, WP_042530665.1, WP_042531399.1, WP_042529758.1, WP_042529760.1, WP_042531393.1, WP_042529762.1, WP_042531401.1, WP_042531247.1, WP_042533951.1, WP_042528936.1, WP_042533703.1, WP_052485054.1, WP_042529425.1, WP_042532291.1, WP_042533407.1, WP_042529051.1, WP_042535498.1, WP_042530950.1, WP_042530952.1, WP_084612876.1, WP_042532009.1, WP_042532014.1, WP_042532015.1, WP_042533557.1, WP_042531249.1, WP_042531272.1, WP_042531841.1, WP_042533774.1, WP_042528712.1, WP_042528717.1, WP_042528720.1, WP_042530040.1, WP_042529173.1, WP_042535372.1, WP_042530235.1, WP_042532892.1, WP_042533441.1, WP_042535287.1, WP_042528747.1, WP_042534351.1, WP_042534357.1, WP_042534359.1, WP_042532146.1, WP_042533829.1, WP_042528860.1, WP_042528774.1, WP_042531523.1, WP_052484970.1, WP_042531773.1, WP_042535595.1, WP_042532663.1, WP_042529271.1, WP_042535578.1, WP_042531766.1

Subsystem: Transport, Inner Membrane